EMBL GEMs Virgibacillus subterraneus CGMCC 1 7734: Folate Metabolism
Organism: Virgibacillus subterraneus CGMCC 1 7734
8 reactions and 8 genes.
The model file names no subsystems; reactions are grouped by the subsystem or pathway that their identifiers have in BiGG, VMH, KEGG or MetaCyc, so a group may be only a fragment of its pathway.

1. Dihydrofolate reductase
   7,8-Dihydrofolate + Nicotinamide adenine dinucleotide phosphate <=> Nicotinamide adenine dinucleotide phosphate - reduced + Folate  (cytosol)
   Genes: WP_092492757.1

2. Formate-tetrahydrofolate ligase, EC 6.3.4.3
   ATP + Formate + 5,6,7,8-Tetrahydrofolate => 10-Formyltetrahydrofolate + ADP + Phosphate  (cytosol)
   Genes: WP_092504118.1

3. Methenyltetrahydrofolate cyclohydrolase, EC 3.5.4.9
   H2O + 5,10-Methenyltetrahydrofolate <=> 10-Formyltetrahydrofolate + H+  (cytosol)
   Genes: WP_092503836.1 or WP_092504118.1

4. Glycolaldehyde dehydrogenase, EC 1.2.1.21
   Glycolaldehyde + H2O + Nicotinamide adenine dinucleotide => Glycolate + 2 H+ + Nicotinamide adenine dinucleotide - reduced  (cytosol)
   Genes: WP_092501727.1 or WP_092505712.1

5. 2-amino-4-hydroxy-6-hydroxymethyldihydropteridine diphosphokinase
   ATP + 2 Amino 4 hydroxy 6 hydroxymethyl 7 8 dihydropteridine => AMP + H+ + 2 Amino 4 hydroxy 6 hydroxymethyl 7 8 dihydropteridine diphosphate  (cytosol)
   Genes: WP_092506294.1

6. Dihydropteroate synthase, EC 2.5.1.15
   4-Aminobenzoate + 2 Amino 4 hydroxy 6 hydroxymethyl 7 8 dihydropteridine diphosphate => Dihydropteroate + Diphosphate  (cytosol)
   Genes: WP_092506373.1

7. Methylenetetrahydrofolate dehydrogenase (NADP), EC 1.5.1.5
   5,10-Methylenetetrahydrofolate + Nicotinamide adenine dinucleotide phosphate <=> 5,10-Methenyltetrahydrofolate + Nicotinamide adenine dinucleotide phosphate - reduced  (cytosol)
   Genes: WP_092503836.1

8. 5 10 methylenetetrahydrofolatereductase  NADPH, EC 1.5.1.20
   2 H+ + 5,10-Methylenetetrahydrofolate + Nicotinamide adenine dinucleotide phosphate - reduced => 5-Methyltetrahydrofolate + Nicotinamide adenine dinucleotide phosphate  (cytosol)
   Genes: WP_092504279.1